amino acid metabolism > synthesis > serine-glycine-cysteine group > cysteine
Eucalyptus grandis, MapMan bin assignment (MapMan 3, Phytozome 201)

Identifier: 13.1.5.3
Parent bin: amino acid metabolism > synthesis > serine-glycine-cysteine group
Child terms with annotated genes: amino acid metabolism > synthesis > serine-glycine-cysteine group > cysteine > OASTL (10); amino acid metabolism > synthesis > serine-glycine-cysteine group > cysteine > SAT (3); amino acid metabolism > synthesis > serine-glycine-cysteine group > cysteine (1); amino acid metabolism > synthesis > serine-glycine-cysteine group > cysteine (1); amino acid metabolism > synthesis > serine-glycine-cysteine group > cysteine (1); amino acid metabolism > synthesis > serine-glycine-cysteine group > cysteine (1)

amino acid metabolism > synthesis > serine-glycine-cysteine group > cysteine > OASTL (10):
EUGRSUZ_H03465 LOC104430524 LOC104414800 LOC104415469 EUGRSUZ_L03163 LOC104415475 LOC104428011 LOC104425310 LOC104430566 LOC104443429

amino acid metabolism > synthesis > serine-glycine-cysteine group > cysteine > SAT (3):
LOC104436506, LOC104450427, XM_030632254.1

amino acid metabolism > synthesis > serine-glycine-cysteine group > cysteine (1):
- o-acetyl-serine

amino acid metabolism > synthesis > serine-glycine-cysteine group > cysteine (1):
adenosine 5'-phosphosulfate

amino acid metabolism > synthesis > serine-glycine-cysteine group > cysteine (1):
s-methylcysteine

amino acid metabolism > synthesis > serine-glycine-cysteine group > cysteine (1):
cysteine
